Organism: Pseudidiomarina piscicola. Proteins placed by automatic annotation (unreviewed entries).

Sub-pathway: UMP from uracil
Step 1 of 1: uracil phosphoribosyltransferase (EC 2.4.2.9). Genes: upp (PSI9734_01737, A0A6S6WMQ1)
  UMP + diphosphate = 5-phospho-alpha-D-ribose 1-diphosphate + uracil [RHEA:13017]

Sub-pathway: UMP from uridine
Step 1 of 1: uridine/cytidine kinase (EC 2.7.1.48). Genes: udk (PSI9734_00837, A0A6S6WL39)
  uridine + ATP = UMP + ADP + H(+) [RHEA:16825]
  cytidine + ATP = CMP + ADP + H(+) [RHEA:24674]

Pathway: UMP biosynthesis via salvage pathway (pyrimidine metabolism) in Pseudidiomarina piscicola.
